CMP-3-deoxy-D-manno-octulosonate biosynthesis in Cardiobacterium valvarum

Class: Nucleotide-sugar biosynthesis. Proteins placed by automatic annotation (unreviewed entries).

Sub-pathway: CMP-3-deoxy-D-manno-octulosonate from 3-deoxy-D-manno-octulosonate and CTP
Step 1 of 1: 3-deoxy-manno-octulosonate cytidylyltransferase (EC 2.7.7.38). Genes: kdsB (NCTC13294_02296, A0A381EDT1)
  3-deoxy-alpha-D-manno-oct-2-ulosonate + CTP = CMP-3-deoxy-beta-D-manno-octulosonate + diphosphate [RHEA:23448]
